Entner-Doudoroff pathway in Paraburkholderia dioscoreae

Class: Carbohydrate metabolism. Proteins placed by automatic annotation (unreviewed entries).

Member: phosphogluconate dehydratase (EC 4.2.1.12). Genes: edd (PDMSB3_3782, A0A5Q4ZPG5)
  6-phospho-D-gluconate = 2-dehydro-3-deoxy-6-phospho-D-gluconate + H2O [RHEA:17277]
